Organism: Ploceus nigricollis. Proteins placed by automatic annotation (unreviewed entries).

Sub-pathway: xanthine from guanine
Step 1 of 1: guanine deaminase (EC 3.5.4.3). Genes: Gda (PLONIG_R14516, A0A7L0Y8C5)
  guanine + H2O + H(+) = xanthine + NH4(+) [RHEA:14665]

Pathway: guanine degradation (purine metabolism) in Ploceus nigricollis.
